Organism: Solanum tuberosum
Source: MapMan bin assignment (Mercator4 v7, UniTato)

Genes assigned to this bin (18):
PGSC0003DMG400028770, Soltu.DM.01G033650, Soltu.DM.02G004820, Soltu.DM.03G011310, Soltu.DM.05G026130, Soltu.DM.06G004360, Soltu.DM.06G030110, Soltu.DM.06G030140, Soltu.DM.06G030150, Soltu.DM.06G031230, Soltu.DM.07G027300, Soltu.DM.10G010940, Soltu.DM.10G010950, Soltu.DM.11G004820, Soltu.DM.11G004830, Soltu.DM.11G020870, Soltu.DM.12G029110, Soltu.DM.12G029160

MapMan bin: Chromatin organisation > chromatin structure > DNA wrapping > histone H2A-H2B dimer > histone *(H2B/HTB)
Identifier: 11.1.1.1.2
Parent bin: Chromatin organisation > chromatin structure > DNA wrapping > histone H2A-H2B dimer
